One subsystem of AGORA2 Paeniclostridium sordellii CBA7122, a genome-scale metabolic model of Paeniclostridium sordellii CBA7122, version 2.01: 6 reactions and 13 genes.
Reactions are grouped by the subsystem they have in other AGORA2 strains.

- L-alanine <=> D-alanine in the cytoplasm. Alanine Racemase (EC 5.1.1.1), encoded by Paeniclostridium_sordellii_CBA7122__.RAST.CDS.201 or Paeniclostridium_sordellii_CBA7122__.RAST.CDS.2125.
- 2 D-alanine + ATP => ADP + D-Alanyl-D-alanine + H+ + phosphate in the cytoplasm. D-alanine--D-alanine ligase (EC 6.3.2.4), no gene assigned.
- L-aspartate + ATP + Ammonium => AMP + L-asparagine + H+ + Diphosphate in the cytoplasm. asparagine synthetase (EC 6.3.1.1), encoded by Paeniclostridium_sordellii_CBA7122__.RAST.CDS.2946.
- L-asparagine + H2O => L-aspartate + Ammonium in the cytoplasm. L-Asparagine Amidohydrolase / Cyanoamino Acid Metabolism / Nitrogen Metabolism Ec:3.5.1.1 Ec:3.5.1.38, encoded by Paeniclostridium_sordellii_CBA7122__.RAST.CDS.3035.
- L-aspartate => Fumarate + Ammonium in the cytoplasm. L-aspartase (EC 4.3.1.1), no gene assigned.
- 2-Oxoglutarate + L-aspartate <=> L-glutamate + Oxaloacetate in the cytoplasm. Aspartate Transaminase (EC 2.6.1.1), encoded by Paeniclostridium_sordellii_CBA7122__.RAST.CDS.742 or Paeniclostridium_sordellii_CBA7122__.RAST.CDS.384 or Paeniclostridium_sordellii_CBA7122__.RAST.CDS.127 or Paeniclostridium_sordellii_CBA7122__.RAST.CDS.2582 or Paeniclostridium_sordellii_CBA7122__.RAST.CDS.117 or Paeniclostridium_sordellii_CBA7122__.RAST.CDS.2755 or Paeniclostridium_sordellii_CBA7122__.RAST.CDS.497 or Paeniclostridium_sordellii_CBA7122__.RAST.CDS.2403 or Paeniclostridium_sordellii_CBA7122__.RAST.CDS.2087.

Subsystem: Alanine and aspartate metabolism